MapMan bin: RNA biosynthesis > DNA-dependent RNA polymerase complexes > RNA polymerase IV complex > subunit NRPD7
Species: Marchantia polymorpha
Database: MapMan bin assignment (MapMan store resource 538)
Identifier: 15.1.4.6
Parent bin: RNA biosynthesis > DNA-dependent RNA polymerase complexes > RNA polymerase IV complex

Genes assigned to this bin (1):
- mapoly0055s0101
